# RNA polymerase - Phaeobacter inhibens DSM 17395
KEGG pathway pga03020
Organism: Phaeobacter inhibens DSM 17395 (Prokaryotes > Bacteria > Alphaproteobacteria > Phaeobacter)
Derived from the reference map by orthology, which does not show that the pathway is active here.
Class: Genetic Information Processing > Transcription

Genes
  rpoB (PGA1_c01430): DNA-directed RNA polymerase subunit beta [K03043; EC 2.7.7.6]
  rpoC (PGA1_c01440): DNA-directed RNA polymerase subunit beta' [K03046; EC 2.7.7.6]
  rpoA (PGA1_c01900): DNA-directed RNA polymerase subunit alpha [K03040; EC 2.7.7.6]
  rpoZ (PGA1_c01000): DNA-directed RNA polymerase subunit omega [K03060; EC 2.7.7.6]
